AMP biosynthesis via salvage pathway in Roseiarcus fermentans

Class: Purine metabolism. Proteins placed by automatic annotation (unreviewed entries).

Sub-pathway: AMP from ADP
Step 1 of 1: adenylate kinase (EC 2.7.4.3). Genes: adk (DFR50_11059, A0A366FJY8)
  AMP + ATP = 2 ADP [RHEA:12973]

Sub-pathway: AMP from adenine
Step 1 of 1: adenine phosphoribosyltransferase (EC 2.4.2.7). Genes: apt (DFR50_107182, A0A366FMP1)
  AMP + diphosphate = 5-phospho-alpha-D-ribose 1-diphosphate + adenine [RHEA:16609]
